Oxidoreductases: acting on a sulfur group of donors (EC 1.8) in the metabolic network seed_Seed176299_10 of Agrobacterium fabrum (strain C58 / ATCC 33970) (Agrobacterium tumefaciens (strain C58))

- Dihydrolipoamide:NAD+ oxidoreductase (rxn01241): (R)-lipoamide + NADH + H(+) <=> (R)-dihydrolipoamide + NAD(+) [cytoplasm]. Genes: peg.1455 or peg.2635. EC 1.8.1.4
- glutathione:NADP+ oxidoreductase (rxn00086): NADP(+) + 2 glutathione <=> NADPH + H(+) + glutathione disulfide [cytoplasm]. Genes: peg.1629. EC 1.8.1.7
- hydrogen-sulfide:NADP+ oxidoreductase (rxn00623): 3 NADPH + 4 H(+) + sulfite => hydrogen sulfide + 3 NADP(+) + 3 H2O [cytoplasm]. Genes: peg.136 and peg.1478. EC 1.8.1.2
- dihydrolipoylprotein:NAD+ oxidoreductase (rxn06493): NADH + Lipoylprotein <=> NAD(+) + Dihydrolipolprotein [cytoplasm]. Genes: peg.1455 or (peg.1485 and peg.1486). EC 1.8.1.4
- adenosine 3',5'-bisphosphate,sulfite:oxidized-thioredoxin oxidoreductase (3'-phosphoadenosine-5'-phosphosulfate -forming) (rxn05239): 3'-phosphoadenylyl sulfate + Thioredoxin => adenosine 3',5'-bisphosphate + sulfite + trdox [cytoplasm]. Genes: peg.815. EC 1.8.4.8
- NADPH:oxidized-thioredoxin oxidoreductase (rxn05289): NADP(+) + Thioredoxin <=> NADPH + trdox [cytoplasm]. Genes: peg.2198 or peg.228 or peg.1643. EC 1.8.1.9
- peptide-methionine:thioredoxin-disulfide S-oxidoreductase (rxn07438): Peptide-L-methionine + trdox + H2O <=> Peptide-L-methionine (R)-S-oxide + Thioredoxin [cytoplasm]. Genes: peg.908. EC 1.8.4.12
- AMP,sulfite:thioredoxin-disulfide oxidoreductase(adenosine-5'-phosphosulfate-forming) (rxn05256): adenosine 5'-phosphosulfate + Thioredoxin => AMP + sulfite + trdox [cytoplasm]. Genes: peg.815. EC 1.8.4.10
- L-methionine:oxidized-thioredoxin S-oxidoreductase (rxn06077): L-methionine S-oxide + Thioredoxin <=> trdox + L-methionine + H2O [cytoplasm]. Genes: peg.116. EC 1.8.4.13, 1.8.4.14
